L-threonine biosynthesis in Hoskinsella hominis

Class: Amino-acid biosynthesis. Proteins placed by automatic annotation (unreviewed entries).

Sub-pathway: L-threonine from L-aspartate
Step 1 of 5: aspartate kinase (EC 2.7.2.4). Genes: H9Q80_10660 (A0A7G9GIX1), H9Q80_08395 (A0A7G9GT11)
  L-aspartate + ATP = 4-phospho-L-aspartate + ADP [RHEA:23776]
Step 2 of 5: aspartate-semialdehyde dehydrogenase (EC 1.2.1.11). Genes: asd (H9Q80_10665, A0A7G9GIX2)
  L-aspartate 4-semialdehyde + phosphate + NADP(+) = 4-phospho-L-aspartate + NADPH + H(+) [RHEA:24284]
Step 3 of 5: homoserine dehydrogenase (EC 1.1.1.3). Genes: H9Q80_10655 (A0A7G9GIX0)
  L-homoserine + NADP(+) = L-aspartate 4-semialdehyde + NADPH + H(+) [RHEA:15761]
Step 4 of 5: homoserine kinase (EC 2.7.1.39). Genes: thrB (H9Q80_10645, A0A7G9GIW8)
  L-homoserine + ATP = O-phospho-L-homoserine + ADP + H(+) [RHEA:13985]
